Oxidative phosphorylation in Marivivens niveibacter

Class: Energy metabolism. Proteins placed by automatic annotation (unreviewed entries).

Member: cytochrome-c oxidase (EC 7.1.1.9). Genes: BVC71_08400 (A0A251X0J8)
  4 Fe(II)-[cytochrome c] + O2 + 8 H(+)(in) = 4 Fe(III)-[cytochrome c] + 2 H2O + 4 H(+)(out) [RHEA:11436]
Other members. Genes: BVC71_08415 (A0A251WZH5)
